Protein modification > acetylation > N-terminal acetylase (NAA70)
Fragaria vesca, MapMan bin assignment (PLAZA 5.0)

Identifier: 18.2.6
Parent bin: Protein modification > acetylation

Genes assigned to this bin (1):
- FvH4_7g19440
